Gut microbiome atlas model msp_1833: Glycine, serine and threonine metabolism
Organism: unclassified Ruminococcus (metagenomic species pangenome msp_1833)
19 reactions.
The model file names no subsystems; reactions are grouped by the subsystem or pathway that their identifiers have in BiGG, VMH, KEGG or MetaCyc, so a group may be only a fragment of its pathway.

1. ATP:L-aspartate 4-phosphotransferase (rxn00337), EC 2.7.2.4
   ATP + L-Aspartate + H+ <-> ADP + 4-Phospho-L-aspartate  (cytosol)

2. L-Aspartate-4-semialdehyde:NADP+ oxidoreductase (phosphorylating) (rxn01643), EC 1.2.1.11
   NADP + Phosphate + L-Aspartate4-semialdehyde <-> NADPH + 4-Phospho-L-aspartate  (cytosol)

3. L-O-Phosphoserine phosphohydrolase (rxn00420), EC 3.1.3.3
   H2O + phosphoserine -> Phosphate + L-Serine + H+  (cytosol)

4. L-serine ammonia-lyase (rxn00165), EC 4.2.1.13, 4.3.1.15, 4.3.1.17, 4.3.1.19
   L-Serine -> NH3 + Pyruvate  (cytosol)

5. 5,10-Methylenetetrahydrofolate:glycine hydroxymethyltransferase (rxn00692), EC 2.1.2.1
   H2O + Glycine + 5-10-Methylenetetrahydrofolate <-> L-Serine + Tetrahydrofolate  (cytosol)

6. L-Serine hydro-lyase (adding homocysteine) (rxn05909), EC 4.2.1.22
   L-Serine + H2S -> H2O + L-Cysteine  (cytosol)

7. L-Cystathionine Lysteine-lyase (deaminating) (rxn00742), EC 4.4.1.1
   H2O + Cystathionine <-> NH3 + L-Cysteine + 2-Oxobutyrate  (cytosol)

8. Sarcosine:oxygen oxidoreductase (demethylating) (rxn00433), EC 1.5.3.1
   H2O + O2 + Sarcosine -> H2O2 + Glycine + Formaldehyde  (cytosol)

9. Glycine:2-oxoglutarate aminotransferase (rxn00275), EC 2.6.1.4
   2-Oxoglutarate + Glycine <-> L-Glutamate + Glyoxalate  (cytosol)

10. L-2,4-diaminobutyrate:2-oxoglutarate 4-aminotransferase (rxn04786), EC 2.6.1.76
   L-Glutamate + L-Aspartate4-semialdehyde <-> 2-Oxoglutarate + L-2,4-Diaminobutyrate  (cytosol)

11. L-2,4-diaminobutanoate carboxy-lyase (rxn07465), EC 4.1.1.86
   H+ + L-2,4-Diaminobutyrate -> CO2 + 1,3-Propanediamine  (cytosol)

12. D-Glycerate:NADP+ 2-oxidoreductase (rxn01011), EC 1.1.1.26, 1.1.1.29, 1.1.1.81
   NADH + H+ + Hydroxypyruvate -> NAD + Glycerate  (cytosol)

13. D-Glycerate:NADP+ 2-oxidoreductase (rxn01013), EC 1.1.1.79, 1.1.1.81
   NADPH + H+ + Hydroxypyruvate -> NADP + Glycerate  (cytosol)

14. L-Threonine:NAD+ oxidoreductase (rxn01068), EC 1.1.1.103
   NADH + H+ + L-2-Amino-acetoacetate -> NAD + L-Threonine  (cytosol)

15. L-threonine ammonia-lyase (rxn00737), EC 4.3.1.19
   L-Threonine -> NH3 + 2-Oxobutyrate  (cytosol)

16. 3-Phospho-D-glycerate:NAD+ 2-oxidoreductase (rxn01101), EC 1.1.1.95
   NADH + H+ + 3-Phosphonooxypyruvate -> NAD + 3-Phosphoglycerate  (cytosol)

17. ATP:L-homoserine O-phosphotransferase (rxn01300), EC 2.7.1.39
   ATP + L-Homoserine -> ADP + O-Phospho-L-homoserine  (cytosol)

18. O-Phospho-L-homoserine phospho-lyase (adding water) (rxn01069), EC 4.2.3.1, 4.2.99.2
   H2O + O-Phospho-L-homoserine -> Phosphate + H+ + L-Threonine  (cytosol)

19. dihydrolipoylprotein:NAD+ oxidoreductase (rxn06493), EC 1.8.1.4
   NAD + Dihydrolipolprotein <-> NADH + H+ + Lipoylprotein  (cytosol)